Siroheme biosynthesis in Natrinema saccharevitans

Class: Porphyrin-containing compound metabolism. Proteins placed by automatic annotation (unreviewed entries).

Sub-pathway: sirohydrochlorin from precorrin-2
Step 1 of 1: precorrin-2 dehydrogenase (EC 1.3.1.76). Genes: A6E15_01665 (A0A1S8ASB8)
  precorrin-2 + NAD(+) = sirohydrochlorin + NADH + 2 H(+) [RHEA:15613]
